Organism: Plasmodium falciparum

Inferred computationally, by protein orthology, from the curated human pathway; names of forms and residue numbers follow that pathway's proteins.

Steps:

1. Formation of RAD50:MRE11 complex
Equation: RAD50 (PFF0285c) + MRE11A (PF3D7_0107800) => RAD50:MRE11A
Takes place in: nucleoplasm
Where:
  RAD50:MRE11A = complex of RAD50 (PFF0285c), MRE11A (PF3D7_0107800)
PMID: 9651580, 8756642

Participating genes (2): PF3D7_0107800, PFF0285c

Name of the pathway: Sensing of DNA Double Strand Breaks
Reactome R-PFA-5693548

Part of: DNA Double Strand Break Response

PMID: 12556884, 12427531, 20965415, 16141325, 17923702, 12034743, 15790808